Purine nucleoside salvage in Strongylocentrotus purpuratus

Class: Purine metabolism. Proteins placed by automatic annotation (unreviewed entries).

Member: purine-nucleoside phosphorylase (EC 2.4.2.1). Genes: LOC578392 (A0A7M7RE57)
  guanosine + phosphate = alpha-D-ribose 1-phosphate + guanine [RHEA:13233]
  inosine + phosphate = alpha-D-ribose 1-phosphate + hypoxanthine [RHEA:27646]
  2'-deoxyguanosine + phosphate = 2-deoxy-alpha-D-ribose 1-phosphate + guanine [RHEA:27738]
  2'-deoxyinosine + phosphate = 2-deoxy-alpha-D-ribose 1-phosphate + hypoxanthine [RHEA:27750]
Member: purine-nucleoside phosphorylase (EC 2.4.2.1). Genes: LOC578392 (A0A7M7LPB2)
  guanosine + phosphate = alpha-D-ribose 1-phosphate + guanine [RHEA:13233]
  inosine + phosphate = alpha-D-ribose 1-phosphate + hypoxanthine [RHEA:27646]
  2'-deoxyinosine + phosphate = 2-deoxy-alpha-D-ribose 1-phosphate + hypoxanthine [RHEA:27750]
  2'-deoxyguanosine + phosphate = 2-deoxy-alpha-D-ribose 1-phosphate + guanine [RHEA:27738]
Member: purine-nucleoside phosphorylase (EC 2.4.2.1). Genes: LOC580214 (A0A7M7RDW3)
  a purine D-ribonucleoside + phosphate = a purine nucleobase + alpha-D-ribose 1-phosphate [RHEA:19805]
Member: purine-nucleoside phosphorylase (EC 2.4.2.1). Genes: LOC578392 (A0A7M7HPP8)
  inosine + phosphate = alpha-D-ribose 1-phosphate + hypoxanthine [RHEA:27646]
  guanosine + phosphate = alpha-D-ribose 1-phosphate + guanine [RHEA:13233]
  2'-deoxyguanosine + phosphate = 2-deoxy-alpha-D-ribose 1-phosphate + guanine [RHEA:27738]
  2'-deoxyinosine + phosphate = 2-deoxy-alpha-D-ribose 1-phosphate + hypoxanthine [RHEA:27750]
Member: purine-nucleoside phosphorylase (EC 2.4.2.1). Genes: LOC585994 (A0A7M7T0L1)
  inosine + phosphate = alpha-D-ribose 1-phosphate + hypoxanthine [RHEA:27646]
  guanosine + phosphate = alpha-D-ribose 1-phosphate + guanine [RHEA:13233]
  2'-deoxyinosine + phosphate = 2-deoxy-alpha-D-ribose 1-phosphate + hypoxanthine [RHEA:27750]
  2'-deoxyguanosine + phosphate = 2-deoxy-alpha-D-ribose 1-phosphate + guanine [RHEA:27738]
